Translation factors in Nautilia profundicola AmH

Genome GCF_000021725.1 (Campylobacterota); 10 of 21 orthologous groups present.

- TufA, Translation elongation factor EF-Tu, a GTPase (COG0050): NAMH_RS00840 (WP_015902389.1, 399 aa)
- Pth, Peptidyl-tRNA hydrolase (COG0193; EC 3.1.1.29): NAMH_RS05460 (WP_015901910.1, 179 aa)
  an N-acyl-L-alpha-aminoacyl-tRNA + H2O = an N-acyl-L-amino acid + a tRNA + H(+)
- PrfA, Protein chain release factor RF1 (COG0216): NAMH_RS06800 (WP_015902594.1, 367 aa), NAMH_RS06860 (WP_015902831.1, 355 aa)
- Efp, Translation elongation factor P (EF-P)/translation initiation factor 5A (eIF-5A) (COG0231): NAMH_RS04520 (WP_015902142.1, 187 aa)
- Tsf, Translation elongation factor EF-Ts (COG0264): NAMH_RS02240 (WP_015902549.1, 307 aa)
- InfC, Translation initiation factor IF-3 (COG0290): NAMH_RS06615 (WP_015901860.1, 178 aa)
- InfA, Translation initiation factor IF-1 (COG0361): NAMH_RS07965 (WP_012663914.1, 72 aa)
- FusA, Translation elongation factor EF-G, a GTPase (COG0480): NAMH_RS00910 (WP_015901835.1, 693 aa)
- InfB, Translation initiation factor IF-2, a GTPase (COG0532): NAMH_RS07595 (WP_015902638.1, 815 aa)
- SelB, Selenocysteine-specific translation elongation factor SelB (COG3276): NAMH_RS06530 (WP_012663876.1, 609 aa)
Not found in this genome: SUI1 (COG0023), SUI2 (COG1093), GCD2 (COG1184), PrfB (COG1186), eRF1 (COG1503), GCD7 (COG1601), TIF6 (COG1976), EFB1 (COG2092), PrfC (COG4108), TEF1 (COG5256), GCD11 (COG5257)
